Clusters of the STRING functional association network
Organism: Bacillus pumilus SAFR-032
Each line gives the genes, then the name.

pdaB, BPUM_RS04730, BPUM_RS09745, BPUM_RS19190, BPUM_RS11520, BPUM_RS11525, BPUM_RS11535, BPUM_RS11575, BPUM_RS11580, BPUM_RS11585, BPUM_RS11590, BPUM_RS11595, BPUM_RS11600, BPUM_RS16840, BPUM_RS16845, BPUM_RS16860, BPUM_RS16865, BPUM_RS16870, BPUM_3404, BPUM_RS16875, BPUM_RS16880, BPUM_RS16885, BPUM_RS16890, BPUM_RS17510 -> Mixed, incl. Polysaccharide deacetylase, and PilZ domain
pdaB, BPUM_RS04730, BPUM_RS09745, BPUM_RS19190, BPUM_RS11520, BPUM_RS11525, BPUM_RS11535, BPUM_RS11575, BPUM_RS11580, BPUM_RS11585, BPUM_RS11590, BPUM_RS11595, BPUM_RS11600, BPUM_RS16840, BPUM_RS16845, BPUM_RS17510 -> Mixed, incl. Polysaccharide deacetylase, and PilZ domain
pdaB, BPUM_RS04730, BPUM_RS09745, BPUM_RS19190, BPUM_RS11520, BPUM_RS11525, BPUM_RS11535, BPUM_RS16840, BPUM_RS16845, BPUM_RS17510 -> Polysaccharide deacetylase, and PilZ domain
pdaB, BPUM_RS09745, BPUM_RS16840, BPUM_RS16845, BPUM_RS17510 -> Polysaccharide deacetylase, and PilZ domain
BPUM_RS11575, BPUM_RS11580, BPUM_RS11585, BPUM_RS11590, BPUM_RS11595, BPUM_RS11600 -> Mixed, incl. Deacetylase PdaC, and Acetyltransferase (GNAT) domain
BPUM_RS16860, BPUM_RS16865, BPUM_RS16870, BPUM_3404, BPUM_RS16875 -> Mixed, incl. Response to host, and SMI1 / KNR4 family
yqcG, BPUM_RS02235, BPUM_RS02240, BPUM_RS08335, BPUM_RS08850, BPUM_RS08855, cdiI, BPUM_RS08865, BPUM_RS08870, BPUM_RS08875, BPUM_RS12355, BPUM_RS12360, BPUM_RS12365, BPUM_RS12370, BPUM_2487 -> Mixed, incl. Pre-toxin TG, and Immunity protein YezG-like
BPUM_RS12355, BPUM_RS12360, BPUM_RS12365, BPUM_RS12370, BPUM_2487 -> Mixed, incl. Pre-toxin TG
BPUM_RS08850, BPUM_RS08855, cdiI, BPUM_RS08865, BPUM_RS08870, BPUM_RS08875 -> Mixed, incl. Pre-toxin TG, and Drug resistance transporter EmrB-like
dnaA, yaaA, recF, remB, gyrB, gyrA, ALS35556.1, sirA, gyrB-2, parC -> DNA topoisomerase, type IIA-like domain superfamily, and Regulation of DNA replication
yaaA, recF, remB, gyrB, gyrA -> DNA topoisomerase, type IIA-like domain superfamily, and Domain of unknown function (DUF370)
BPUM_RS16675, BPUM_RS16685, BPUM_3365, BPUM_RS19240, BPUM_RS16695 -> Mixed, incl. Stage II sporulation protein M
BPUM_RS02950, BPUM_RS03400, BPUM_RS03405, BPUM_RS03410, BPUM_RS03415, BPUM_RS03420 -> Mixed, incl. C-5 methylation of cytosine, and Mismatch repair complex
BPUM_RS07990, BPUM_RS18470, soj, BPUM_RS18480, noc -> ParB/Sulfiredoxin, and AAA domain
BPUM_RS18860, BPUM_RS11890, BPUM_RS11895, recD2, BPUM_RS11905 -> Mixed, incl. AAA domain, and Response to endogenous stimulus
BPUM_RS03640, BPUM_RS04505, alaS, BPUM_RS19235, BPUM_RS16275, BPUM_RS16280, BPUM_RS16850, BPUM_3493, BPUM_RS17310, BPUM_RS17620 -> Mixed, incl. Chromatin remodeling, and Tetratricopeptide repeat
BPUM_RS03640, BPUM_RS04505, alaS, BPUM_RS16850, BPUM_RS17620 -> Mixed, incl. Domain of unknown function DUF3298, and Threonyl/alanyl tRNA synthetase, SAD
ALS35561.1, recR, BPUM_RS11270, BPUM_RS11275, ccpN, glyS, glyQ, recO, BPUM_RS11300, era, BPUM_RS11310, ybeY, BPUM_RS11325, BPUM_RS11330, BPUM_RS11345, BPUM_RS11350, floA, BPUM_RS11360, BPUM_RS11365, BPUM_RS11375 -> Mixed, incl. glycyl-tRNA aminoacylation, and Bacterial nucleoid
ALS35561.1, recR, BPUM_RS11270, BPUM_RS11275, ccpN, glyS, glyQ, recO, BPUM_RS11300, era, BPUM_RS11310, ybeY, BPUM_RS11325, BPUM_RS11330 -> Mixed, incl. glycyl-tRNA aminoacylation, and Bacterial nucleoid
ALS35561.1, era, BPUM_RS11310, ybeY, BPUM_RS11325, BPUM_RS11330 -> Mixed, incl. AAA domain, and Cytidine deamination
BPUM_RS11270, BPUM_RS11275, ccpN, glyS, glyQ -> glycyl-tRNA aminoacylation, and Catabolite repression
BPUM_RS11345, BPUM_RS11350, floA, BPUM_RS11360, BPUM_RS11365, BPUM_RS11375 -> Mixed, incl. Aspartyl/glutamyl-tRNA amidotransferase subunit B-like, and Phosphate ion transmembrane transporter activity
nadE, alr, BPUM_RS06890, BPUM_RS10645, BPUM_RS11470, rsfS, yqeK, nadD, yhbY, aroE, yqeH, BPUM_RS11505, BPUM_2303, ppnK-2, ald, BPUM_RS18095, BPUM_3654, BPUM_RS18100, aroE-2, BPUM_RS18110, BPUM_RS18115 -> Mixed, incl. Nicotinamide nucleotide metabolic process, and SDH, C-terminal
nadE, alr, BPUM_RS06890, BPUM_RS10645, BPUM_RS11470, rsfS, yqeK, nadD, yhbY, aroE, yqeH, BPUM_RS11505, BPUM_2303, ppnK-2, ald -> Mixed, incl. Nicotinamide nucleotide metabolic process, and Alanine metabolic process
rsfS, yqeK, nadD, aroE, yqeH -> NAD biosynthetic process, and SDH, C-terminal
nadE, alr, BPUM_RS06890, BPUM_RS10645, ppnK-2, ald -> Mixed, incl. Alanine metabolic process, and NAD kinase
BPUM_RS18095, BPUM_3654, BPUM_RS18100, aroE-2, BPUM_RS18110, BPUM_RS18115 -> Mixed, incl. Sugar transporter, conserved site, and SDH, C-terminal
BPUM_RS12520, mutS2, polX, BPUM_RS12535, zapA -> Mixed, incl. DNA mismatch repair MutS family, and DNA polymerase alpha chain like domain
thiL, tsaE, tsaB, rimI, tsaD, BPUM_RS16555, rpiB, BPUM_RS16565, BPUM_RS16575, BPUM_RS16580, BPUM_RS16590 -> Mixed, incl. tRNA threonylcarbamoyladenosine modification, and Suppression of apoptosis
BPUM_RS16555, rpiB, BPUM_RS16565, BPUM_RS16575, BPUM_RS16580, BPUM_RS16590 -> Mixed, incl. Suppression of apoptosis, and Aminoglycoside 3-N-acetyltransferase-like
thiL, tsaE, tsaB, rimI, tsaD -> tRNA threonylcarbamoyladenosine modification, and PurM-like, N-terminal domain
BPUM_RS00195, BPUM_RS00200, BPUM_RS00205, tmk, BPUM_RS00215, BPUM_RS00220, ricT, yabA, BPUM_RS00240, BPUM_RS00245, rsmI, BPUM_RS00265, rnmV, rsmA, veg, BPUM_RS00295, purR, ridA, spoVG, sigW, rsiW, dacA, BPUM_RS01025, BPUM_RS03725, ltaS, trmL, rnj, tmcAL, rny, greA, BPUM_RS13110, trmB, BPUM_RS15235, rlmH, BPUM_RS18365, BPUM_RS18370 -> Mixed, incl. rRNA processing, and tRNA processing
BPUM_RS00195, BPUM_RS00200, BPUM_RS00205, tmk, BPUM_RS00215, BPUM_RS00220, ricT, yabA, BPUM_RS00240, BPUM_RS00245, rsmI, BPUM_RS00265, rnmV, rsmA, veg, BPUM_RS00295, purR, ridA, spoVG, BPUM_RS03725, ltaS, rnj, rny, greA, BPUM_RS15235 -> Mixed, incl. rRNA processing, and GIY-YIG endonuclease
BPUM_RS00195, BPUM_RS00200, BPUM_RS00205, tmk, BPUM_RS00215, BPUM_RS00220, yabA, BPUM_RS00240, BPUM_RS00245, rsmI -> Mixed, incl. GIY-YIG endonuclease, and Toxic anion resistance
BPUM_RS00205, tmk, BPUM_RS00215, BPUM_RS00220, yabA -> Mixed, incl. dTTP biosynthetic process, and Orn/Lys/Arg decarboxylase, C-terminal
BPUM_RS00265, rnmV, rsmA, veg, BPUM_RS00295, purR, ridA, spoVG, BPUM_RS03725, ltaS, BPUM_RS15235 -> Mostly uncharacterized, incl. Ribonuclease M5 activity, and 2-oxobutyrate metabolic process
veg, BPUM_RS00295, purR, ridA, BPUM_RS15235 -> Mixed, incl. 2-oxobutyrate metabolic process, and Negative regulation of small molecule metabolic process
sigW, rsiW, dacA, BPUM_RS01025, tmcAL, BPUM_RS18365, BPUM_RS18370 -> Mixed, incl. Putative zinc-finger, and Helix-turn-helix domain
